Organism: Circaetus pectoralis. Proteins placed by automatic annotation (unreviewed entries).

Sub-pathway: xanthine from guanine
Step 1 of 1: guanine deaminase (EC 3.5.4.3). Genes: Gda (CIRPEC_R14890, A0A7L4AHU9)
  guanine + H2O + H(+) = xanthine + NH4(+) [RHEA:14665]

Pathway: guanine degradation (purine metabolism) in Circaetus pectoralis.
